A KEGG organism pathway
Organism: Hipposideros armiger (great roundleaf bat) (Eukaryotes > Animals > Mammals > Chiroptera)
Projected from a reference pathway through KEGG orthologs, so not all of it need apply to this organism.

Genes:
ADA (109379929): adenosine deaminase isoform X1 [K01488; EC 3.5.4.4]
CD40 (109379888): tumor necrosis factor receptor superfamily member 5 isoform X1 [K03160]
CD40LG (109396161): CD40 ligand [K03161]
UNG (109386166): uracil-DNA glycosylase [K03648; EC 3.2.2.27]
IL2RG (109385585): cytokine receptor common subunit gamma [K05070]
IL7R (109376825): interleukin-7 receptor subunit alpha [K05072]
TNFRSF13B (109390312): tumor necrosis factor receptor superfamily member 13B [K05150]
TNFRSF13C (109377512): tumor necrosis factor receptor superfamily member 13C isoform X1 [K05151]
TAP1 (109378146): antigen peptide transporter 1 isoform X1 [K05653; EC 7.4.2.14]
TAP2 (109378144): antigen peptide transporter 2 [K05654; EC 7.4.2.14]
LCK (109390746): tyrosine-protein kinase Lck [K05856; EC 2.7.10.2]
109390751: tyrosine-protein kinase Lck-like [K05856; EC 2.7.10.2]
CD3D (109385283): T-cell surface glycoprotein CD3 delta chain [K06450]
CD3E (109385284): T-cell surface glycoprotein CD3 epsilon chain isoform X1 [K06451]
CD4 (109373637): T-cell surface glycoprotein CD4 [K06454]
CD8A (109375918): T-cell surface glycoprotein CD8 alpha chain isoform X1 [K06458]
CD8B (109376834): T-cell surface glycoprotein CD8 beta chain [K06459]
CD19 (109385818): B-lymphocyte antigen CD19 [K06465]
PTPRC (109380481): receptor-type tyrosine-protein phosphatase C isoform X1 [K06478; EC 3.1.3.48]
CD79A (109374447): B-cell antigen receptor complex-associated protein alpha chain [K06506]
ICOS (109393954): inducible T-cell co-stimulator [K06713]
IKBKG (109377344): NF-kappa-B essential modulator isoform X1 [K07210]
ZAP70 (109391988): tyrosine-protein kinase ZAP-70 [K07360; EC 2.7.10.2]
BTK (109374529): tyrosine-protein kinase BTK [K07370; EC 2.7.10.2]
TIMM29 (109391632): uncharacterized protein C19orf52 homolog isoform X1 [K07370; EC 2.7.10.2]
BLNK (109380942): B-cell linker protein isoform X1 [K07371]
CIITA (109387149): MHC class II transactivator isoform X1 [K08060; EC 2.7.11.1]
RFX5 (109372299): DNA-binding protein RFX5 isoform X1 [K08061]
RFXANK (109382506): DNA-binding protein RFXANK isoform X1 [K08062]
RFXAP (109388472): regulatory factor X-associated protein [K08063]
AIRE (109372106): autoimmune regulator [K10603]
RAG1 (109381116): V(D)J recombination-activating protein 1 [K10628; EC 2.3.2.27]
DCLRE1C (109393821): protein artemis isoform X1 [K10887; EC 3.1.-.-]
RAG2 (109381100): V(D)J recombination-activating protein 2 [K10988]
AICDA (109372744): single-stranded DNA cytosine deaminase [K10989; EC 3.5.4.38]
109392228: DNA dC->dU-editing enzyme APOBEC-3C-like [K10989; EC 3.5.4.38]
JAK3 (109382346): tyrosine-protein kinase JAK3 [K11218; EC 2.7.10.2]
ORAI1 (109386109): calcium release-activated calcium channel protein 1 isoform X1 [K16056]

This pathway is Primary immunodeficiency - Hipposideros armiger (great roundleaf bat).
KEGG pathway hai05340
Class: Human Diseases > Immune disease

Primary immunodeficiencies (PIs) are a heterogeneous group of disorders, which affect cellular and humoral immunity or non-specific host defense mechanisms mediated by complement proteins, and cells such as phagocytes and natural killer (NK) cells. These disorders of the immune system cause increased susceptibility to infection, autoimmune disease, and malignancy. Most of PIs are due to genetic defects that affect cell maturation or function at different levels during hematopoiesis. Disruption of the cellular immunity is observed in patients with defects in T cells or both T and B cells. These cellular immunodeficiencies comprise 20% of all PIs. Disorders of humoral immunity affect B-cell differentiation and antibody production. They account for 70% of all PIs.
